RNA degradation - Qingshengfaniella alkalisoli
KEGG pathway lit03018
Organism: Qingshengfaniella alkalisoli (Prokaryotes > Bacteria > Alphaproteobacteria > Qingshengfaniella)
Derived from the reference map by orthology, which does not show that the pathway is active here.
Only part of this genome's gene assignments is listed here.
Class: Genetic Information Processing > Folding, sorting and degradation

[Genes]
  pnp (FPZ52_01165): polyribonucleotide nucleotidyltransferase [K00962; EC 2.7.7.8]
  FPZ52_17315: CCA tRNA nucleotidyltransferase [K00970; EC 2.7.7.19]
  FPZ52_03555: enolase 1/2/3 [K01689; EC 4.2.1.11]
  rho (FPZ52_10400): transcription termination factor Rho [K03628]
  recQ (FPZ52_10515): DNA helicase RecQ [K03654; EC 5.6.2.4]
  hfq (FPZ52_04920): host factor-I protein [K03666]
  dnaK (FPZ52_17450): molecular chaperone DnaK [K04043]
  groL (FPZ52_01635): chaperonin GroEL [K04077; EC 5.6.1.7]
  groL (FPZ52_12180): chaperonin GroEL [K04077; EC 5.6.1.7]
  FPZ52_15675: DEAD/DEAH box helicase [K05592; EC 5.6.2.7]
  FPZ52_01390: DEAD/DEAH box helicase [K11927; EC 5.6.2.7]
  rnr (FPZ52_10610): ribonuclease R [K12573; EC 3.1.13.1]
  ppk2 (FPZ52_02750): polyphosphate kinase [K22468; EC 2.7.4.34]
  ppk2 (FPZ52_04340): polyphosphate kinase [K22468; EC 2.7.4.34]
